Path2Models BMID000000141157: Ascorbate and aldarate metabolism
Organism: Rickettsia africae (strain ESF-5)
1 reaction and 2 genes.
The model assigns no subsystems; reactions are grouped by the KEGG pathway of their KEGG reaction, so a group may be only a fragment of its pathway. Arrows are two-way because the pipeline did not curate directions.

1. UDP-glucose:NAD+ 6-oxidoreductase, EC 1.1.1.22
   H2O + UDP-D-glucose(2-) + 2 NAD(+) <-> 3 H(+) + 2 NADH(2-) + UDP-alpha-D-glucuronate(3-)  (intracellular)
   Genes: RAF_ORF1104 or MetaCyc_GJCT_1019_MONOMER
   KEGG R00286